Protoheme biosynthesis in Arachis duranensis

Class: Porphyrin-containing compound metabolism. Proteins placed by automatic annotation (unreviewed entries).

Sub-pathway: protoheme from protoporphyrin-IX
Step 1 of 1: protoporphyrin ferrochelatase (EC 4.98.1.1). Genes: LOC107461187 (A0A6P4BBI2), LOC107480150 (A0A6P4CR88)
  heme b + 2 H(+) = protoporphyrin IX + Fe(2+) [RHEA:22584]
